AGORA2 Propionibacterium acidipropionici ATCC 4875: Biotin metabolism
Organism: Propionibacterium acidipropionici ATCC 4875
3 reactions and 3 genes.
Reactions are grouped by the subsystem they have in other AGORA2 strains.

1. biotin-carboxyl-carrier-protein:carbon-dioxide ligase (ADP-forming)
   Holocarboxylase (biotin covalent bound to Lys residue of apoC) + ATP + Bicarbonate → ADP + Carboxybiotin-carboxyl-carrier protein + H+ + phosphate  (cytoplasm)
   Genes: g.25121.CDS.2967 and unknown gene and g.25121.CDS.2967 and unknown gene

2. Biotinidase (Biotin), EC 3.5.1.12
   Biocytin + H2O → Biotin + L-lysine  (cytoplasm)
   Genes: g.25121.CDS.3013

3. Biotin synthase, EC 2.8.1.6
   S-Adenosyl-L-methionine + Dethiobiotin + Sulfur → Biotin + 5-Deoxyadenosine + H+ + L-methionine  (cytoplasm)
   Genes: 1171373.8.1025.peg